Isopentenyl diphosphate biosynthesis via DXP pathway in Phormidesmis priestleyi ULC007

Class: Isoprenoid biosynthesis. Proteins placed by automatic annotation (unreviewed entries).

Sub-pathway: isopentenyl diphosphate from 1-deoxy-D-xylulose 5-phosphate
Step 1 of 6: 1-deoxy-D-xylulose-5-phosphate reductoisomerase (EC 1.1.1.267). Genes: dxr (C7B65_06440, A0A2T1DJ54)
  2-C-methyl-D-erythritol 4-phosphate + NADP(+) = 1-deoxy-D-xylulose 5-phosphate + NADPH + H(+) [RHEA:13717]
Step 2 of 6: 2-C-methyl-D-erythritol 4-phosphate cytidylyltransferase (EC 2.7.7.60). Genes: ispD (C7B65_11670, A0A2T1DFD5)
  2-C-methyl-D-erythritol 4-phosphate + CTP + H(+) = 4-CDP-2-C-methyl-D-erythritol + diphosphate [RHEA:13429]
Step 3 of 6: 4-(cytidine 5'-diphospho)-2-C-methyl-D-erythritol kinase (EC 2.7.1.148). Genes: ispE (C7B65_01845, A0A2T1DNZ0)
  4-CDP-2-C-methyl-D-erythritol + ATP = 4-CDP-2-C-methyl-D-erythritol 2-phosphate + ADP + H(+) [RHEA:18437]
Step 4 of 6: 2-C-methyl-D-erythritol 2,4-cyclodiphosphate synthase (EC 4.6.1.12). Genes: ispF (C7B65_22580, A0A2T1D6K3)
  4-CDP-2-C-methyl-D-erythritol 2-phosphate = 2-C-methyl-D-erythritol 2,4-cyclic diphosphate + CMP [RHEA:23864]
Step 5 of 6: (E)-4-hydroxy-3-methylbut-2-enyl-diphosphate synthase (ferredoxin) (EC 1.17.7.1). Genes: ispG (C7B65_11905, A0A2T1DFK2)
  (2E)-4-hydroxy-3-methylbut-2-enyl diphosphate + 2 oxidized [2Fe-2S]-[ferredoxin] + H2O = 2-C-methyl-D-erythritol 2,4-cyclic diphosphate + 2 reduced [2Fe-2S]-[ferredoxin] + H(+) [RHEA:26119]
Step 6 of 6: 4-hydroxy-3-methylbut-2-enyl diphosphate reductase (EC 1.17.7.4). Genes: ispH (C7B65_01610, A0A2T1DNQ2)
  dimethylallyl diphosphate + 2 oxidized [2Fe-2S]-[ferredoxin] + H2O = (2E)-4-hydroxy-3-methylbut-2-enyl diphosphate + 2 reduced [2Fe-2S]-[ferredoxin] + 2 H(+) [RHEA:24825]
  isopentenyl diphosphate + 2 oxidized [2Fe-2S]-[ferredoxin] + H2O = (2E)-4-hydroxy-3-methylbut-2-enyl diphosphate + 2 reduced [2Fe-2S]-[ferredoxin] + 2 H(+) [RHEA:24488]
